MapMan bin: Polyamine metabolism > polyamine degradation > FAD-dependent polyamine oxidase activities
Species: Chenopodium quinoa
Database: MapMan bin assignment (PLAZA 5.0)
Identifier: 8.5.2
Parent bin: Polyamine metabolism > polyamine degradation
Child terms with annotated genes: Polyamine metabolism > polyamine degradation > FAD-dependent polyamine oxidase activities > cytosolic polyamine oxidase (PAO1) (6); Polyamine metabolism > polyamine degradation > FAD-dependent polyamine oxidase activities > peroxisomal polyamine oxidase (PAO2/3/4) (4); Polyamine metabolism > polyamine degradation > FAD-dependent polyamine oxidase activities > polyamine oxidase (PAO5) (2)

Polyamine metabolism > polyamine degradation > FAD-dependent polyamine oxidase activities > cytosolic polyamine oxidase (PAO1) (6):
LOC110700405, AUR62030977, LOC110705696, AUR62030976, AUR62023086, AUR62030978

Polyamine metabolism > polyamine degradation > FAD-dependent polyamine oxidase activities > peroxisomal polyamine oxidase (PAO2/3/4) (4):
AUR62015169, AUR62004754, AUR62037500, LOC110701998

Polyamine metabolism > polyamine degradation > FAD-dependent polyamine oxidase activities > polyamine oxidase (PAO5) (2):
LOC110712904 LOC110716826
